Pathway: Cyanoamino acid metabolism - Podospora pseudopauciseta
KEGG pathway ppsp00460
Organism: Podospora pseudopauciseta (Eukaryotes > Fungi > Ascomycetes > Sordariomycetes)
Derived from the reference map by orthology, which does not show that the pathway is active here.
Only part of this genome's gene assignments is listed here.
Class: Metabolism > Metabolism of other amino acids

Reactions:
- alpha-Aminopropiononitrile => Alanine. alpha-Aminopropiononitrile + 2 H2O <=> Alanine + Ammonia (R03542, EC 3.5.5.1). Catalysed by nitrilase: QC763_305180.
- gamma-Amino-gamma-cyanobutanoate => Glutamate. gamma-Amino-gamma-cyanobutanoate + 2 H2O <=> Glutamate + Ammonia (R01887, EC 3.5.5.1). Catalysed by nitrilase: QC763_305180.
- L-Asparagine => L-Aspartate. L-Asparagine + H2O <=> L-Aspartate + Ammonia (R00485, EC 3.5.1.1). Catalysed by L-asparaginase: QC763_123350.
- Dhurrin => (S)-4-Hydroxymandelonitrile. Dhurrin + H2O <=> (S)-4-Hydroxymandelonitrile + beta-D-Glucose (R10035, EC 3.2.1.21). Catalysed by beta-glucosidase: QC763_710520; beta-glucosidase: QC763_108840, CEL3A (QC763_300590), QC763_403750, BGL4_1 (QC763_509310).
- Glycine <=> L-Serine. 5,10-Methylenetetrahydrofolate + Glycine + H2O <=> Tetrahydrofolate + L-Serine (R00945, EC 2.1.2.1). Catalysed by glycine hydroxymethyltransferase: CBS2 (QC763_400660), SHM2 (QC763_508990).
- Prunasin => Mandelonitrile. Prunasin + H2O <=> Mandelonitrile + D-Glucose (R02558, EC 3.2.1.21). Catalysed by beta-glucosidase: QC763_710520; beta-glucosidase: QC763_108840, CEL3A, QC763_403750, BGL4_1.
- Amygdalin => Prunasin. Prunasin + D-Glucose <=> Amygdalin + H2O (R02985, EC 3.2.1.21). Catalysed by beta-glucosidase: QC763_710520; beta-glucosidase: QC763_108840, CEL3A, QC763_403750, BGL4_1.
- Lotaustralin => (2R)-2-Hydroxy-2-methylbutanenitrile. Lotaustralin + H2O <=> (2R)-2-Hydroxy-2-methylbutanenitrile + beta-D-Glucose (R10039, EC 3.2.1.21). Catalysed by beta-glucosidase: QC763_710520; beta-glucosidase: QC763_108840, CEL3A, QC763_403750, BGL4_1.
- Linamarin => Acetone cyanohydrin. Linamarin + H2O <=> Acetone cyanohydrin + beta-D-Glucose (R10040, EC 3.2.1.21). Catalysed by beta-glucosidase: QC763_710520; beta-glucosidase: QC763_108840, CEL3A, QC763_403750, BGL4_1.
